Chorismate biosynthesis in Candidatus Afipia apatlaquensis

Class: Metabolic intermediate biosynthesis. Proteins placed by automatic annotation (unreviewed entries).

Sub-pathway: chorismate from D-erythrose 4-phosphate and phosphoenolpyruvate
Step 2 of 7: 3-dehydroquinate synthase (EC 4.2.3.4). Genes: aroB (G4V63_21615, A0A7C9VH66)
  7-phospho-2-dehydro-3-deoxy-D-arabino-heptonate = 3-dehydroquinate + phosphate [RHEA:21968]
Step 4 of 7: shikimate dehydrogenase (NADP(+)) (EC 1.1.1.25). Genes: aroE (G4V63_05015, A0A7C9RE76)
  shikimate + NADP(+) = 3-dehydroshikimate + NADPH + H(+) [RHEA:17737]
Step 5 of 7: shikimate kinase (EC 2.7.1.71). Genes: aroK (G4V63_01780, A0A7C9VJ44), aroK (G4V63_28355, A0A7C9VQ21)
  shikimate + ATP = 3-phosphoshikimate + ADP + H(+) [RHEA:13121]
Step 7 of 7: chorismate synthase (EC 4.2.3.5). Genes: aroC (G4V63_07190, A0A7C9VL85)
  5-O-(1-carboxyvinyl)-3-phosphoshikimate = chorismate + phosphate [RHEA:21020]
